Organism: Ehrlichia minasensis. Proteins placed by automatic annotation (unreviewed entries).

Member: glycerol-3-phosphate dehydrogenase [NAD(P)(+)] (EC 1.1.1.94); glycerol-3-phosphate dehydrogenase (NAD(+)) (EC 1.1.1.8). Genes: gpsA (DRF75_05015, A0A4V2BQK2)
  sn-glycerol 3-phosphate + NAD(+) = dihydroxyacetone phosphate + NADH + H(+) [RHEA:11092]
  sn-glycerol 3-phosphate + NADP(+) = dihydroxyacetone phosphate + NADPH + H(+) [RHEA:11096]

Pathway: glycerophospholipid metabolism (membrane lipid metabolism) in Ehrlichia minasensis.
